Organism: Saccharum spontaneum
Source: WildsugarcaneCyc enzyme list, placed on PMN pathways by enzyme name (computationally predicted pathway/genome database)

Reaction steps:
1. 2 superoxide + 2 H+ => hydrogen peroxide + dioxygen (EC 1.15.1.1; location: periplasm (sensu Gram-negative Bacteria), cytosol)
   enzyme: superoxide dismutase, encoded by SSPON.01G0007640-4D, SSPON.01G0009830-4D, SSPON.01G0007640-2B, SSPON.01G0009830-2B, SSPON.02G0017960-1A, SSPON.07G0010420-1A, SSPON.07G0024880-1B, SSPON.01G0007640-3C, SSPON.07G0024880-2C, SSPON.01G0009830-3C, SSPON.07G0024880-3D, SSPON.06G0020870-1B, SSPON.08G0017110-1A, SSPON.02G0017960-2C, SSPON.06G0020870-2C, SSPON.08G0017110-2B, SSPON.06G0020870-3D, SSPON.01G0007640-1A, SSPON.08G0017110-3D, SSPON.01G0009830-1A
2. 2 hydrogen peroxide => 2 H2O + dioxygen (EC 1.11.1.6, 1.11.1.21; location: periplasm (sensu Gram-negative Bacteria), cytosol)
   enzyme: catalase, encoded by SSPON.04G0032810-1C, SSPON.04G0021320-3C, SSPON.01G0050630-2D, SSPON.04G0021320-4D, SSPON.01G0050630-1P, SSPON.01G0050630-1C, SSPON.08G0000830-1A, SSPON.08G0000830-2B, SSPON.08G0000880-2B, SSPON.08G0000830-1T, SSPON.08G0000830-3C, SSPON.08G0000830-1P, SSPON.08G0000830-4D, SSPON.04G0021320-1A, SSPON.04G0026200-1B, SSPON.04G0021320-2B

Genes (36): SSPON.01G0007640-4D, SSPON.01G0009830-4D, SSPON.01G0007640-2B, SSPON.01G0009830-2B, SSPON.02G0017960-1A, SSPON.07G0010420-1A, SSPON.07G0024880-1B, SSPON.01G0007640-3C, SSPON.07G0024880-2C, SSPON.01G0009830-3C, SSPON.07G0024880-3D, SSPON.06G0020870-1B, SSPON.08G0017110-1A, SSPON.02G0017960-2C, SSPON.06G0020870-2C, SSPON.08G0017110-2B, SSPON.06G0020870-3D, SSPON.01G0007640-1A, SSPON.08G0017110-3D, SSPON.01G0009830-1A, SSPON.04G0032810-1C, SSPON.04G0021320-3C, SSPON.01G0050630-2D, SSPON.04G0021320-4D, SSPON.01G0050630-1P, SSPON.01G0050630-1C, SSPON.08G0000830-1A, SSPON.08G0000830-2B, SSPON.08G0000880-2B, SSPON.08G0000830-1T, SSPON.08G0000830-3C, SSPON.08G0000830-1P, SSPON.08G0000830-4D, SSPON.04G0021320-1A, SSPON.04G0026200-1B, SSPON.04G0021320-2B

The pathway described above is: superoxide radicals degradation

Identifier: DETOX1-PWY
Synonyms: removal of superoxide radicals
Pathway class: Reactive Oxygen Species Degradation
Part of: reactive oxygen species degradation
Evidence in the reference record: experimental

Summary (from the reference record of this pathway):
General background: All organisms living in an aerobic environment are exposed to reactive oxygen species (ROS) that are formed through metabolic processes and various environmental stresses such as drought, air pollutants, UV light and high light intensities, chilling temperatures and external chemicals [PMID 11997379]. ROS such as superoxide- and hydroxyl radicals as well as hydrogen peroxide can cause significant damage to cell organelles accommodating vital metabolic processes such as photosynthesis and respiration. Plants have developed a defense system to face oxidative stress and scavenge oxidative radicals in form of enzymes that can detoxify ROS, such as superoxide dismutase (SOD) and catalase (CAT) (this pathway). Active oxygen species are produced during the beta-oxidation of fatty acids or as a result of photorespiration [PMID 8819328]. Arabidopsis thaliana, a member of the mustard family (oilseed plants) stores energy reserves preliminary as lipids that undergo β-oxidation during germination. As a result of that metabolic process H2O2 is produced which is detoxified by catalase. Superoxide radicals are by-products of any electron chain operating in plant cells which are disposed by superoxide dismutase. As a result ROS can be found in any compartment of the cell and plants have developed small gene families encoding for SOD and CAT that are operating in the various cell compartments [PMID 9765550] [PMID 9214587]. About the pathway: SOD's represent the first line of defense against ROS converting superoxide radicals to hydrogen peroxide and water. SOD's are differentiated with regard to their metal cofactor. There are iron-dependent, manganese-dependent and copper/zinc-dependent SOD's found in plants which differ not only by their metal cofactor but also by their subcellular location. FeSOD's are located in chloroplasts and are regarded as the most ancient SOD group. MnSOD's are found in the mitochondrion and the peroxisome and are structurally very similar to FeSOD's. The last group, the Cu-ZnSOD's operates in chloroplasts, the cytosol and even extracellular space. They are structurally very different from the other two SOD groups because of the different electrical properties of copper in comparison to iron or manganese that caused a major structural change of the protein [PMID 11997379]. To date seven SOD's have been identified Arabidopsis, three of them iron-dependent, three having copper as metal cofactor and one manganese-dependent SOD [PMID 1731963] [PMID 2263641] [PMID 9765550]. It has been demonstrated that a copper-chaperone (AtCCS, At1g12520) is crucial for the activation of all three Cu/Zn-dependent SOD's in Arabdiopsis. The SOD holoenzyme usually constitutes either a homodimer or a homotetramer. However, the exact composition of the SOD's in Arabidopsis is currently not known and remains to be verified (here displayed as polypeptides). Catalase is second in the defense line against active oxygen converting hydrogen peroxide into water and oxygen. Three genes encoding subunits of catalase and at least 6 catalase isoenzymes have been identified in Arabidopsis so far [PMID 12232134] [PMID 9214587] [PMID 8819328] [PMID 8668130]. Besides their implication in detoxifying ROS, catalase is thought to play a role in the signal transduction pathway in plants leading to the development of SAR (systemic aquired resistance) [PMID 7953568]. The functional protein of catalase is a tetramer but the question whether it exists as homo- or heterotetramer of the corresponding subunits remains to be investigated.
